# Terpenoid backbone biosynthesis - Oceanisphaera profunda
KEGG pathway opf00900
Organism: Oceanisphaera profunda (Prokaryotes > Bacteria > other Gammaproteobacteria > Oceanisphaera)
Derived from the reference map by orthology, which does not show that the pathway is active here.
Class: Metabolism > Metabolism of terpenoids and polyketides

Terpenoids, also known as isoprenoids, are a large class of natural products consisting of isoprene (C5) units. There are two biosynthetic pathways, the mevalonate pathway and the non-mevalonate pathway or the MEP/DOXP pathway, for the terpenoid building blocks: isopentenyl diphosphate (IPP) and dimethylallyl diphosphate (DMAPP). The action of prenyltransferases then generates higher-order building blocks: geranyl diphosphate (GPP), farsenyl diphosphate (FPP), and geranylgeranyl diphosphate (GGPP), which are the precursors of monoterpenoids (C10), sesquiterpenoids (C15), and diterpenoids (C20), respectively. Condensation of these building blocks gives rise to the precursors of sterols (C30) and carotenoids (C40). The MEP/DOXP pathway is absent in higher animals and fungi, but in green plants the MEP/DOXP and mevalonate pathways co-exist in separate cellular compartments. The MEP/DOXP pathway, operating in the plastids, is responsible for the formation of essential oil monoterpenes and linalyl acetate, some sesquiterpenes, diterpenes, and carotenoids and phytol. The mevalonate pathway, operating in the cytosol, gives rise to triterpenes, sterols, and most sesquiterpenes.

C5 isoprenoid biosynthesis, non-mevalonate pathway (module M00096, partly present)
1. D-Glyceraldehyde 3-phosphate + Pyruvate <=> 1-Deoxy-D-xylulose 5-phosphate. Pyruvate + D-Glyceraldehyde 3-phosphate <=> 1-Deoxy-D-xylulose 5-phosphate + CO2 (R05636, EC 2.2.1.7). Catalysed by 1-deoxy-D-xylulose-5-phosphate synthase: CBP31_11865.
2. 1-Deoxy-D-xylulose 5-phosphate => 2-C-Methyl-D-erythritol 4-phosphate. 2-C-Methyl-D-erythritol 4-phosphate + NADP+ <=> 1-Deoxy-D-xylulose 5-phosphate + NADPH + H+ (R05688, EC 1.1.1.267). Catalysed by 1-deoxy-D-xylulose-5-phosphate reductoisomerase: CBP31_03215.
3. 2-C-Methyl-D-erythritol 4-phosphate => 4-(Cytidine 5'-diphospho)-2-C-methyl-D-erythritol. 2-C-Methyl-D-erythritol 4-phosphate + CTP <=> 4-(Cytidine 5'-diphospho)-2-C-methyl-D-erythritol + Diphosphate (R05633, EC 2.7.7.60). Catalysed by 2-C-methyl-D-erythritol 4-phosphate cytidylyltransferase: CBP31_04595.
4. 4-(Cytidine 5'-diphospho)-2-C-methyl-D-erythritol => 2-Phospho-4-(cytidine 5'-diphospho)-2-C-methyl-D-erythritol. 4-(Cytidine 5'-diphospho)-2-C-methyl-D-erythritol + ATP <=> 2-Phospho-4-(cytidine 5'-diphospho)-2-C-methyl-D-erythritol + ADP (R05634, EC 2.7.1.148). Catalysed by 4-diphosphocytidyl-2-C-methyl-D-erythritol kinase: CBP31_12270.
5. 2-Phospho-4-(cytidine 5'-diphospho)-2-C-methyl-D-erythritol => 2-C-Methyl-D-erythritol 2,4-cyclodiphosphate. 2-Phospho-4-(cytidine 5'-diphospho)-2-C-methyl-D-erythritol <=> 2-C-Methyl-D-erythritol 2,4-cyclodiphosphate + CMP (R05637, EC 4.6.1.12). Catalysed by 2-C-methyl-D-erythritol 2,4-cyclodiphosphate synthase: CBP31_04590.
6. 2-C-Methyl-D-erythritol 2,4-cyclodiphosphate => 1-Hydroxy-2-methyl-2-butenyl 4-diphosphate. 2-C-Methyl-D-erythritol 2,4-cyclodiphosphate + 2 Reduced ferredoxin <=> 1-Hydroxy-2-methyl-2-butenyl 4-diphosphate + H2O + 2 Oxidized ferredoxin (R08689, EC 1.17.7.1). Catalysed by (E)-4-hydroxy-3-methylbut-2-enyl-diphosphate synthase: CBP31_03780. Alternatively: 1-Hydroxy-2-methyl-2-butenyl 4-diphosphate + H2O + Oxidized flavodoxin <=> 2-C-Methyl-D-erythritol 2,4-cyclodiphosphate + Reduced flavodoxin (R10859, EC 1.17.7.3). Catalysed by (E)-4-hydroxy-3-methylbut-2-enyl-diphosphate synthase: CBP31_03780.
7. 1-Hydroxy-2-methyl-2-butenyl 4-diphosphate => Isopentenyl diphosphate. 1-Hydroxy-2-methyl-2-butenyl 4-diphosphate + 2 Reduced ferredoxin + 2 H+ <=> Isopentenyl diphosphate + 2 Oxidized ferredoxin + H2O (R05884, EC 1.17.7.4). Catalysed by 4-hydroxy-3-methylbut-2-en-1-yl diphosphate reductase: CBP31_10340.
8. Isopentenyl diphosphate <=> Dimethylallyl diphosphate. Reaction R01123. No gene is listed for this step.

C10-C20 isoprenoid biosynthesis, bacteria (module M00364, partly present)
1. Dimethylallyl diphosphate + Isopentenyl diphosphate => Geranyl diphosphate. Dimethylallyl diphosphate + Isopentenyl diphosphate <=> Diphosphate + Geranyl diphosphate (R01658, EC 2.5.1.1). Catalysed by farnesyl diphosphate synthase: CBP31_11870.
2. Geranyl diphosphate + Isopentenyl diphosphate => trans,trans-Farnesyl diphosphate. Geranyl diphosphate + Isopentenyl diphosphate <=> Diphosphate + trans,trans-Farnesyl diphosphate (R02003, EC 2.5.1.10). Catalysed by farnesyl diphosphate synthase: CBP31_11870.
3. trans,trans-Farnesyl diphosphate + Isopentenyl diphosphate => Geranylgeranyl diphosphate. Reaction R02061. No gene is listed for this step.

Further reactions
  Acetyl-CoA <=> Acetoacetyl-CoA. 2 Acetyl-CoA <=> CoA + Acetoacetyl-CoA (R00238, EC 2.3.1.9). Catalysed by acetyl-CoA C-acetyltransferase: CBP31_01820, CBP31_04645.
  trans-Anhydromevalonate 5-phosphate => Isopentenyl phosphate. trans-Anhydromevalonate 5-phosphate <=> Isopentenyl phosphate + CO2 (R12895, EC 4.1.1.126). Catalysed by flavin prenyltransferase: CBP31_05875.
  1-Hydroxy-2-methyl-2-butenyl 4-diphosphate => Dimethylallyl diphosphate. Dimethylallyl diphosphate + 2 Oxidized ferredoxin + H2O <=> 1-Hydroxy-2-methyl-2-butenyl 4-diphosphate + 2 Reduced ferredoxin + 2 H+ (R08210, EC 1.17.7.4). Catalysed by 4-hydroxy-3-methylbut-2-en-1-yl diphosphate reductase: CBP31_10340.
  trans,trans-Farnesyl diphosphate => di-trans,poly-cis-Undecaprenyl diphosphate. trans,trans-Farnesyl diphosphate + 8 Isopentenyl diphosphate <=> di-trans,poly-cis-Undecaprenyl diphosphate + 8 Diphosphate (R06447, EC 2.5.1.31). Catalysed by undecaprenyl diphosphate synthase: CBP31_03225.
  trans,trans-Farnesyl diphosphate => all-trans-Octaprenyl diphosphate. trans,trans-Farnesyl diphosphate + 5 Isopentenyl diphosphate <=> all-trans-Octaprenyl diphosphate + 5 Diphosphate (R09248, EC 2.5.1.90). Catalysed by octaprenyl-diphosphate synthase: CBP31_11045.

Compounds on the reference map, across all species
Pyruvate; Acetyl-CoA; D-Glyceraldehyde 3-phosphate; Isopentenyl diphosphate; Dimethylallyl diphosphate; Acetoacetyl-CoA; Geranyl diphosphate; Geranylgeranyl diphosphate; (S)-3-Hydroxy-3-methylglutaryl-CoA; (R)-Mevalonate; trans,trans-Farnesyl diphosphate; (R)-5-Phosphomevalonate; (2E,6E)-Farnesol; (R)-5-Diphosphomevalonate; all-trans-Hexaprenyl diphosphate; cis-1,4-Polyisoprene; 2-trans,6-trans-Farnesal; all-trans-Nonaprenyl diphosphate; all-trans-Octaprenyl diphosphate; all-trans-Heptaprenyl diphosphate; Protein C-terminal S-farnesyl-L-cysteine; di-trans,poly-cis-Undecaprenyl diphosphate; Protein C-terminal S-farnesyl-L-cysteine methyl ester; Phytyl diphosphate; ditrans,polycis-Polyprenyl diphosphate; Polyprenol; 2-C-Methyl-D-erythritol 4-phosphate; 4-(Cytidine 5'-diphospho)-2-C-methyl-D-erythritol; 2-Phospho-4-(cytidine 5'-diphospho)-2-C-methyl-D-erythritol; 1-Deoxy-D-xylulose 5-phosphate; 2-C-Methyl-D-erythritol 2,4-cyclodiphosphate; 1-Hydroxy-2-methyl-2-butenyl 4-diphosphate; Isoprene; 2-cis,6-trans-Farnesyl diphosphate; all-trans-Decaprenyl diphosphate; trans,octacis-Decaprenyl diphosphate; Farnesylcysteine; 2-cis,6-cis-Farnesyl diphosphate; tritrans,heptacis-Undecaprenyl diphosphate; trans,polycis-Polyprenyl diphosphate; S-Farnesyl protein; trans,trans-Farnesyl phosphate; Isopentenyl phosphate; (R)-Mevalonate 3-phosphate; (R)-Mevalonate 3,5-bisphosphate; trans-Anhydromevalonate 5-phosphate

Related pathways
  Glycolysis / Gluconeogenesis; Ubiquinone and other terpenoid-quinone biosynthesis; Cysteine and methionine metabolism
